L-lysine biosynthesis via AAA pathway in Neotamlana sedimentorum

Class: Amino-acid biosynthesis. Proteins placed by automatic annotation (unreviewed entries).

Sub-pathway: L-lysine from L-alpha-aminoadipate (fungal route)
Step 3 of 3: saccharopine dehydrogenase (NAD(+), L-lysine-forming) (EC 1.5.1.7). Genes: PW52_12045 (A0A0D7W7G0)
  L-saccharopine + NAD(+) + H2O = L-lysine + 2-oxoglutarate + NADH + H(+) [RHEA:12440]
